# Glucosinolate biosynthesis - Arabidopsis thaliana (thale cress)
KEGG pathway ath00966
Organism: Arabidopsis thaliana (thale cress) (Eukaryotes > Plants > Eudicots > Mustard family)
Class: Metabolism > Biosynthesis of other secondary metabolites

Glucosinolates are biologically active secondary metabolites found in Brassicaceae (mustard family) and related families.These compounds are genetically variable within plant species and used as natural pesticides, such as against insect herbivores. All glucosinolates share a common structure consisting of a beta-thioglucose moiety, a sulfonated oxime moiety, and a variable aglycone side chain derived from an alpha-amino acid. Genes encoding glucosinolate biosynthetic enzymes have been identified in Arabidopsis thaliana by genetic polymorphisms and loss-of-function mutations. This map shows examples of side chain elongation in methionine-derived glucosinolates and the core pathway for biosynthesis of glucosinolates from amino acids.

[Glucosinolate biosynthesis, tryptophan => glucobrassicin (module M00370, complete in this genome)]
(1) L-Tryptophan => Indole-3-acetaldehyde oxime. L-Tryptophan + 2 [Reduced NADPH---hemoprotein reductase] + 2 Oxygen <=> Indole-3-acetaldehyde oxime + 2 [Oxidized NADPH---hemoprotein reductase] + CO2 + 3 H2O (R08160, EC 1.14.14.156). Catalysed by tryptophan N-monooxygenase: CYP79B2 (AT4G39950); tryptophan N-monooxygenase: CYP79B3 (AT2G22330).
(2) Indole-3-acetaldehyde oxime => S-[(E)-N-Hydroxy(indol-3-yl)acetimidoyl]-L-glutathione. Reaction R11734. No gene is listed for this step.
(3) S-[(E)-N-Hydroxy(indol-3-yl)acetimidoyl]-L-glutathione => (E)-1-(L-Cysteinylglycine-S-yl)-N-hydroxy-2-(1H-indol-3-yl)ethane-1-imine. S-[(E)-N-Hydroxy(indol-3-yl)acetimidoyl]-L-glutathione + H2O <=> (E)-1-(L-Cysteinylglycine-S-yl)-N-hydroxy-2-(1H-indol-3-yl)ethane-1-imine + L-Glutamate (R11793, EC 3.4.19.16). Catalysed by glucosinolate gamma-glutamyl hydrolase: AT2G23960, AT2G23970, GGP1 (AT4G30530), AT4G30540, GGP3 (AT4G30550).
(4) (E)-1-(L-Cysteinylglycine-S-yl)-N-hydroxy-2-(1H-indol-3-yl)ethane-1-imine => Indolylmethylthiohydroximate. Reaction R13766. No gene is listed for this step.
(5) Indolylmethylthiohydroximate => Indolylmethyl-desulfoglucosinolate. Indolylmethylthiohydroximate + UDP-glucose <=> Indolylmethyl-desulfoglucosinolate + UDP (R08164, EC 2.4.1.195). Catalysed by N-hydroxythioamide S-beta-glucosyltransferase: UGT74B1 (AT1G24100).
(6) Indolylmethyl-desulfoglucosinolate => Glucobrassicin. Indolylmethyl-desulfoglucosinolate + 3'-Phosphoadenylyl sulfate <=> Glucobrassicin + Adenosine 3',5'-bisphosphate (R08167, EC 2.8.2.24). Catalysed by aromatic desulfoglucosinolate sulfotransferase: SOT16 (AT1G74100).

[Further reactions]
  L-Leucine <=> 4-Methyl-2-oxopentanoate. L-Leucine + 2-Oxoglutarate <=> 4-Methyl-2-oxopentanoate + L-Glutamate (R01090, EC 2.6.1.42). Catalysed by branched-chain amino acid aminotransferase: BCAT-1 (AT1G10060), BCAT-2 (AT1G10070), BCAT7 (AT1G50090), AT1G50110, BCAT3 (AT3G49680), ATBCAT-5 (AT5G65780).
  L-Valine <=> 3-Methyl-2-oxobutanoic acid. L-Valine + 2-Oxoglutarate <=> 3-Methyl-2-oxobutanoic acid + L-Glutamate (R01214, EC 2.6.1.42). Catalysed by branched-chain amino acid aminotransferase: BCAT-1, BCAT-2, BCAT7, AT1G50110, BCAT3, ATBCAT-5.
  L-Isoleucine <=> (S)-3-Methyl-2-oxopentanoic acid. L-Isoleucine + 2-Oxoglutarate <=> (S)-3-Methyl-2-oxopentanoic acid + L-Glutamate (R02199, EC 2.6.1.42). Catalysed by branched-chain amino acid aminotransferase: BCAT-1, BCAT-2, BCAT7, AT1G50110, BCAT3, ATBCAT-5.
  Indole-3-acetaldehyde oxime => S-(Indolylmethylthiohydroximoyl)-L-cysteine. Indole-3-acetaldehyde oxime + L-Cysteine + NADPH + Oxygen + H+ <=> S-(Indolylmethylthiohydroximoyl)-L-cysteine + NADP+ + 2 H2O (R08168, EC 1.14.14.45). Catalysed by aromatic aldoxime N-monooxygenase: CYP83B1 (AT4G31500).
  S-(Indolylmethylthiohydroximoyl)-L-cysteine => Indolylmethylthiohydroximate. S-(Indolylmethylthiohydroximoyl)-L-cysteine + H2O <=> Indolylmethylthiohydroximate + Pyruvate + Ammonia (R08170, EC 4.4.1.-). Catalysed by S-alkyl-thiohydroximate lyase SUR1: SUR1 (AT2G20610).
  Links Glucobrassicin and Indolyl-N-(sulfonatooxy)methanimidothioate. Glucobrassicin + H2O <=> Indolyl-N-(sulfonatooxy)methanimidothioate + D-Glucose (R13793). Catalysed by myrosinase: BGLU34 (AT1G47600), BGLU35 (AT1G51470), BGLU36 (AT1G51490), TGG2 (AT5G25980), TGG1 (AT5G26000), TGG3 (AT5G48375).
  Links Indolyl-N-(sulfonatooxy)methanimidothioate and 3-Indoleacetonitrile. Indolyl-N-(sulfonatooxy)methanimidothioate <=> 3-Indoleacetonitrile + Sulfate + Sulfur (R13794). Catalysed by thiohydroximate-O-sulfate sulfate/sulfur-lyase (nitrile-forming): NSP2 (AT2G33070), NSP3 (AT3G16390), NSP1 (AT3G16400), NSP4 (AT3G16410), NSP5 (AT5G48180).
  L-Methionine <=> 4-Methylthio-2-oxobutanoic acid. L-Methionine + 2-Oxo acid <=> 4-Methylthio-2-oxobutanoic acid + L-Amino acid (R08618, EC 2.6.1.88). Catalysed by methionine transaminase: BCAT4 (AT3G19710).
  4-Methylthio-2-oxobutanoic acid => 2-(2'-Methylthio)ethylmalic acid. 4-Methylthio-2-oxobutanoic acid + Acetyl-CoA + H2O <=> 2-(2'-Methylthio)ethylmalic acid + CoA (R08619, EC 2.3.3.17). Catalysed by methylthioalkylmalate synthase 1: MAM1 (AT5G23010); methylthioalkylmalate synthase 3: IMS2 (AT5G23020).
  2-(2'-Methylthio)ethylmalic acid <=> 3-(2'-Methylthio)ethylmalic acid (R08620, EC 4.2.1.170). Catalysed by 3-isopropylmalate/(R)-2-methylmalate dehydratase large subunit: IIL1 (AT4G13430); 3-isopropylmalate/methylthioalkylmalate dehydratase small subunit: IPMI2 (AT2G43100), IPMI1 (AT3G58990).
  3-(2'-Methylthio)ethylmalic acid => 2-Oxo-5-methylthiopentanoic acid. 3-(2'-Methylthio)ethylmalic acid + NAD+ <=> 2-Oxo-5-methylthiopentanoic acid + CO2 + NADH + H+ (R08621, EC 1.1.1.-). Catalysed by 3-isopropylmalate/methylthioalkylmalate dehydrogenase: IMD1 (AT5G14200).
  2-Oxo-5-methylthiopentanoic acid <=> Homomethionine. 2-Oxo-5-methylthiopentanoic acid + L-Amino acid <=> Homomethionine + 2-Oxo acid (R08622, EC 2.6.1.-). Catalysed by branched-chain amino acid aminotransferase: BCAT-1, BCAT-2, BCAT7, AT1G50110, BCAT3, ATBCAT-5.
  Homomethionine => 4-Methylthiobutanaldoxime. Homomethionine + 2 [Reduced NADPH---hemoprotein reductase] + 2 Oxygen <=> 4-Methylthiobutanaldoxime + 2 [Oxidized NADPH---hemoprotein reductase] + CO2 + 3 H2O (R08665, EC 1.14.14.42). Catalysed by homomethionine N-monooxygenase: CYP79F1 (AT1G16410).
  4-Methylthiobutanaldoxime => S-(4-Methylthiobutylthiohydroximoyl)-L-cysteine. 4-Methylthiobutanaldoxime + L-Cysteine + [Reduced NADPH---hemoprotein reductase] + Oxygen <=> S-(4-Methylthiobutylthiohydroximoyl)-L-cysteine + [Oxidized NADPH---hemoprotein reductase] + 2 H2O (R08666, EC 1.14.14.43). Catalysed by (methylthio)alkanaldoxime N-monooxygenase: CYP83A1 (AT4G13770).
  S-(4-Methylthiobutylthiohydroximoyl)-L-cysteine => 4-Methylthiobutylthiohydroximate. S-(4-Methylthiobutylthiohydroximoyl)-L-cysteine + H2O <=> 4-Methylthiobutylthiohydroximate + Pyruvate + Ammonia (R08667, EC 4.4.1.-). Catalysed by S-alkyl-thiohydroximate lyase SUR1: SUR1.
  4-Methylthiobutylthiohydroximate => 3-Methylthiopropyl-desulfoglucosinolate. 4-Methylthiobutylthiohydroximate + UDP-glucose <=> 3-Methylthiopropyl-desulfoglucosinolate + UDP (R08668, EC 2.4.1.195). Catalysed by N-hydroxythioamide S-beta-glucosyltransferase: UGT74B1.
  3-Methylthiopropyl-desulfoglucosinolate => Glucoiberverin. 3-Methylthiopropyl-desulfoglucosinolate + 3'-Phosphoadenylyl sulfate <=> Glucoiberverin + Adenosine 3',5'-bisphosphate (R08669, EC 2.8.2.-). Catalysed by aromatic desulfoglucosinolate sulfotransferase: SOT16; aliphatic desulfoglucosinolate sulfotransferase: SOT17 (AT1G18590), SOT18 (AT1G74090).
  Links Glucoiberverin and Glucoiberin. Glucoiberverin + NADPH + H+ + Oxygen <=> Glucoiberin + NADP+ + H2O (R13773). Catalysed by aliphatic glucosinolate S-oxygenase: FMO_GS-OX5 (AT1G12140), FMO_GS-OX2 (AT1G62540), FMO_GS-OX3 (AT1G62560), FMO_GS-OX4 (AT1G62570), FMO_GS-OX1 (AT1G65860).
  Glucoiberin <=> Sinigrin (R13774). Catalysed by 2-oxoglutarate-dependent dioxygenase: AOP3 (AT4G03050).
  Links Sinigrin and N-(Sulfonatooxy)prop-2-enimidothioate. Sinigrin + H2O <=> N-(Sulfonatooxy)prop-2-enimidothioate + D-Glucose (R13778, EC 3.2.1.147). Catalysed by myrosinase: BGLU34, BGLU35, BGLU36, TGG2, TGG1, TGG3.
  Links N-(Sulfonatooxy)prop-2-enimidothioate and 3-Butenylnitrile. N-(Sulfonatooxy)prop-2-enimidothioate <=> 3-Butenylnitrile + Sulfate + Sulfur (R13796). Catalysed by thiohydroximate-O-sulfate sulfate/sulfur-lyase (nitrile-forming): NSP2, NSP3, NSP1, NSP4, NSP5.
  2-Oxo-5-methylthiopentanoic acid => 2-(3'-Methylthio)propylmalic acid. 2-Oxo-5-methylthiopentanoic acid + Acetyl-CoA + H2O <=> 2-(3'-Methylthio)propylmalic acid + CoA (R08623, EC 2.3.3.17). Catalysed by methylthioalkylmalate synthase 1: MAM1; methylthioalkylmalate synthase 3: IMS2.
  2-(3'-Methylthio)propylmalic acid <=> 3-(3'-Methylthio)propylmalic acid (R08624, EC 4.2.1.170). Catalysed by 3-isopropylmalate/(R)-2-methylmalate dehydratase large subunit: IIL1; 3-isopropylmalate/methylthioalkylmalate dehydratase small subunit: IPMI2, IPMI1.
  3-(3'-Methylthio)propylmalic acid => 2-Oxo-6-methylthiohexanoic acid. 3-(3'-Methylthio)propylmalic acid + NAD+ <=> 2-Oxo-6-methylthiohexanoic acid + CO2 + NADH + H+ (R08625, EC 1.1.1.-). Catalysed by 3-isopropylmalate/methylthioalkylmalate dehydrogenase: IMD1.
  2-Oxo-6-methylthiohexanoic acid <=> Dihomomethionine. 2-Oxo-6-methylthiohexanoic acid + L-Amino acid <=> Dihomomethionine + 2-Oxo acid (R08626, EC 2.6.1.-). Catalysed by branched-chain amino acid aminotransferase: BCAT-1, BCAT-2, BCAT7, AT1G50110, BCAT3, ATBCAT-5.
  Dihomomethionine => 5-Methylthiopentanaldoxime. Dihomomethionine + 2 [Reduced NADPH---hemoprotein reductase] + 2 Oxygen <=> 5-Methylthiopentanaldoxime + 2 [Oxidized NADPH---hemoprotein reductase] + CO2 + 3 H2O (R08670, EC 1.14.14.42). Catalysed by homomethionine N-monooxygenase: CYP79F1.
  2-Oxo-6-methylthiohexanoic acid => 2-(4'-Methylthio)butylmalic acid. 2-Oxo-6-methylthiohexanoic acid + Acetyl-CoA + H2O <=> 2-(4'-Methylthio)butylmalic acid + CoA (R08627, EC 2.3.3.17). Catalysed by methylthioalkylmalate synthase 3: IMS2.
  2-(4'-Methylthio)butylmalic acid <=> 3-(4'-Methylthio)butylmalic acid (R08628, EC 4.2.1.170). Catalysed by 3-isopropylmalate/(R)-2-methylmalate dehydratase large subunit: IIL1; 3-isopropylmalate/methylthioalkylmalate dehydratase small subunit: IPMI2, IPMI1.
  3-(4'-Methylthio)butylmalic acid => 2-Oxo-7-methylthioheptanoic acid. 3-(4'-Methylthio)butylmalic acid + NAD+ <=> 2-Oxo-7-methylthioheptanoic acid + CO2 + NADH + H+ (R08629, EC 1.1.1.-). Catalysed by 3-isopropylmalate/methylthioalkylmalate dehydrogenase: IMD1.
  2-Oxo-7-methylthioheptanoic acid => 2-(5'-Methylthio)pentylmalic acid. 2-Oxo-7-methylthioheptanoic acid + Acetyl-CoA + H2O <=> 2-(5'-Methylthio)pentylmalic acid + CoA (R08631, EC 2.3.3.17). Catalysed by methylthioalkylmalate synthase 3: IMS2.
  2-(5'-Methylthio)pentylmalic acid <=> 3-(5'-Methylthio)pentylmalic acid (R08634, EC 4.2.1.170). Catalysed by 3-isopropylmalate/(R)-2-methylmalate dehydratase large subunit: IIL1; 3-isopropylmalate/methylthioalkylmalate dehydratase small subunit: IPMI2, IPMI1.
  3-(5'-Methylthio)pentylmalic acid => 2-Oxo-8-methylthiooctanoic acid. 3-(5'-Methylthio)pentylmalic acid + NAD+ <=> 2-Oxo-8-methylthiooctanoic acid + CO2 + NADH + H+ (R08636, EC 1.1.1.-). Catalysed by 3-isopropylmalate/methylthioalkylmalate dehydrogenase: IMD1.
  Tetrahomomethionine => 7-Methylthioheptanaldoxime. Tetrahomomethionine + 2 [Reduced NADPH---hemoprotein reductase] + 2 Oxygen <=> 7-Methylthioheptanaldoxime + 2 [Oxidized NADPH---hemoprotein reductase] + CO2 + 3 H2O (R08673, EC 1.14.14.42). Catalysed by homomethionine N-monooxygenase: CYP79F1.
  2-Oxo-8-methylthiooctanoic acid => 2-(6'-Methylthio)hexylmalic acid. 2-Oxo-8-methylthiooctanoic acid + Acetyl-CoA + H2O <=> 2-(6'-Methylthio)hexylmalic acid + CoA (R08640, EC 2.3.3.17). Catalysed by methylthioalkylmalate synthase 3: IMS2.
  2-(6'-Methylthio)hexylmalic acid <=> 3-(6'-Methylthio)hexylmalic acid (R08641, EC 4.2.1.170). Catalysed by 3-isopropylmalate/(R)-2-methylmalate dehydratase large subunit: IIL1; 3-isopropylmalate/methylthioalkylmalate dehydratase small subunit: IPMI2, IPMI1.
  3-(6'-Methylthio)hexylmalic acid => 2-Oxo-9-methylthiononanoic acid. 3-(6'-Methylthio)hexylmalic acid + NAD+ <=> 2-Oxo-9-methylthiononanoic acid + CO2 + NADH + H+ (R08642, EC 1.1.1.-). Catalysed by 3-isopropylmalate/methylthioalkylmalate dehydrogenase: IMD1.
  2-Oxo-9-methylthiononanoic acid => 2-(7'-Methylthio)heptylmalic acid. 2-Oxo-9-methylthiononanoic acid + Acetyl-CoA + H2O <=> 2-(7'-Methylthio)heptylmalic acid + CoA (R08644, EC 2.3.3.17). Catalysed by methylthioalkylmalate synthase 3: IMS2.
  2-(7'-Methylthio)heptylmalic acid <=> 3-(7'-Methylthio)heptylmalic acid (R08645, EC 4.2.1.170). Catalysed by 3-isopropylmalate/(R)-2-methylmalate dehydratase large subunit: IIL1; 3-isopropylmalate/methylthioalkylmalate dehydratase small subunit: IPMI2, IPMI1.
  3-(7'-Methylthio)heptylmalic acid => 2-Oxo-10-methylthiodecanoic acid. 3-(7'-Methylthio)heptylmalic acid + NAD+ <=> 2-Oxo-10-methylthiodecanoic acid + CO2 + NADH + H+ (R08646, EC 1.1.1.-). Catalysed by 3-isopropylmalate/methylthioalkylmalate dehydrogenase: IMD1.
  Hexahomomethionine => 9-Methylthiononanaldoxime. Hexahomomethionine + 2 [Reduced NADPH---hemoprotein reductase] + 2 Oxygen <=> 9-Methylthiononanaldoxime + 2 [Oxidized NADPH---hemoprotein reductase] + CO2 + 3 H2O (R08675, EC 1.14.14.42). Catalysed by homomethionine N-monooxygenase: CYP79F1; homomethionine N-monooxygenase: CYP79F2 (AT1G16400).
  4-Methylthiobutyl-desulfoglucosinolate => Glucoerucin. 4-Methylthiobutyl-desulfoglucosinolate + 3'-Phosphoadenylyl sulfate <=> Glucoerucin + Adenosine 3',5'-bisphosphate (R08671, EC 2.8.2.-). Catalysed by aromatic desulfoglucosinolate sulfotransferase: SOT16; aliphatic desulfoglucosinolate sulfotransferase: SOT17, SOT18.
  Links Glucoerucin and Glucoraphanin. Glucoerucin + NADPH + H+ + Oxygen <=> Glucoraphanin + NADP+ + H2O (R13775). Catalysed by aliphatic glucosinolate S-oxygenase: FMO_GS-OX5, FMO_GS-OX2, FMO_GS-OX3, FMO_GS-OX4, FMO_GS-OX1.
  Glucoraphanin <=> Gluconapin (R13776). Catalysed by 2-oxoglutarate-dependent dioxygenase: AOP3.
  Gluconapin <=> Progoitrin (R13777). Catalysed by 3-butenylglucosinolate 2-hydroxylase: AT2G25450, AT2G30830.
  Trihomomethionine => 6-Methylthiohexanaldoxime. Trihomomethionine + 2 [Reduced NADPH---hemoprotein reductase] + 2 Oxygen <=> 6-Methylthiohexanaldoxime + 2 [Oxidized NADPH---hemoprotein reductase] + CO2 + 3 H2O (R08672, EC 1.14.14.42). Catalysed by homomethionine N-monooxygenase: CYP79F1.
  L-Phenylalanine => (E)-Phenylacetaldoxime. L-Phenylalanine + 2 Oxygen + 2 [Reduced NADPH---hemoprotein reductase] <=> (E)-Phenylacetaldoxime + 2 [Oxidized NADPH---hemoprotein reductase] + CO2 + 3 H2O (R09578, EC 1.14.14.40). Catalysed by phenylalanine N-monooxygenase: CYP79A2 (AT5G05260), CYP79A3P (AT5G35917).
  (E)-Phenylacetaldoxime => S-(Phenylacetothiohydroximoyl)-L-cysteine. (E)-Phenylacetaldoxime + L-Cysteine + NADPH + Oxygen + H+ <=> S-(Phenylacetothiohydroximoyl)-L-cysteine + NADP+ + 2 H2O (R10670, EC 1.14.14.45). Catalysed by aromatic aldoxime N-monooxygenase: CYP83B1.
  S-(Phenylacetothiohydroximoyl)-L-cysteine => Phenylacetothiohydroximate. S-(Phenylacetothiohydroximoyl)-L-cysteine + H2O <=> Phenylacetothiohydroximate + Pyruvate + Ammonia (R08654, EC 4.4.1.-). Catalysed by S-alkyl-thiohydroximate lyase SUR1: SUR1.
  Phenylacetothiohydroximate => Benzyl-desulfoglucosinolate. UDP-glucose + Phenylacetothiohydroximate <=> UDP + Desulfoglucotropeolin (R03213, EC 2.4.1.195). Catalysed by N-hydroxythioamide S-beta-glucosyltransferase: UGT74B1.
  Benzyl-desulfoglucosinolate => Glucotropaeolin. 3'-Phosphoadenylyl sulfate + Desulfoglucotropeolin <=> Adenosine 3',5'-bisphosphate + Glucotropaeolin (R03214, EC 2.8.2.24). Catalysed by aromatic desulfoglucosinolate sulfotransferase: SOT16.
  Links Glucotropaeolin and Phenyl-N-(sulfonatooxy)methanimidothioate. Glucotropaeolin + H2O <=> Phenyl-N-(sulfonatooxy)methanimidothioate + D-Glucose (R13779). Catalysed by myrosinase: BGLU34, BGLU35, BGLU36, TGG2, TGG1, TGG3.
  Links Phenyl-N-(sulfonatooxy)methanimidothioate and Phenylacetonitrile. Phenyl-N-(sulfonatooxy)methanimidothioate <=> Phenylacetonitrile + Sulfate + Sulfur (R13795). Catalysed by thiohydroximate-O-sulfate sulfate/sulfur-lyase (nitrile-forming): NSP2, NSP3, NSP1, NSP4, NSP5.
  (E)-4-Hydroxyphenylacetaldoxime => S-(Hydroxyphenylacetothiohydroximoyl)-L-cysteine. (E)-4-Hydroxyphenylacetaldehyde oxime + L-Cysteine + NADPH + Oxygen + H+ <=> S-(Hydroxyphenylacetothiohydroximoyl)-L-cysteine + NADP+ + 2 H2O (R10672, EC 1.14.14.45). Catalysed by aromatic aldoxime N-monooxygenase: CYP83B1.
  S-(Hydroxyphenylacetothiohydroximoyl)-L-cysteine => p-Hydroxyphenylacetothiohydroximate. S-(Hydroxyphenylacetothiohydroximoyl)-L-cysteine + H2O <=> p-Hydroxyphenylacetothiohydroximate + Pyruvate + Ammonia (R08660, EC 4.4.1.-). Catalysed by S-alkyl-thiohydroximate lyase SUR1: SUR1.
  p-Hydroxybenzyldesulphoglucosinolate => Sinalbin. p-Hydroxybenzyldesulphoglucosinolate + 3'-Phosphoadenylyl sulfate <=> Sinalbin + Adenosine 3',5'-bisphosphate (R08662, EC 2.8.2.-). Catalysed by aromatic desulfoglucosinolate sulfotransferase: SOT16.
  7-Methylthioheptyl-desulfoglucosinolate => 7-Methylthioheptyl glucosinolate. 3'-Phosphoadenylyl sulfate + 7-Methylthioheptyl-desulfoglucosinolate <=> Adenosine 3',5'-bisphosphate + 7-Methylthioheptyl glucosinolate (R11887, EC 2.8.2.38). Catalysed by aliphatic desulfoglucosinolate sulfotransferase: SOT17, SOT18.
  8-Methylthiooctyl-desulfoglucosinolate => 8-Methylthiooctyl glucosinolate. 3'-Phosphoadenylyl sulfate + 8-Methylthiooctyl-desulfoglucosinolate <=> Adenosine 3',5'-bisphosphate + 8-Methylthiooctyl glucosinolate (R11888, EC 2.8.2.38). Catalysed by aliphatic desulfoglucosinolate sulfotransferase: SOT17, SOT18.
  Links S-Glutathione-thiohydroximate and S-Cysteinylglycine-thiohydroximate. S-Glutathione-thiohydroximate + H2O <=> S-Cysteinylglycine-thiohydroximate + L-Glutamate (R13769, EC 3.4.19.16). Catalysed by glucosinolate gamma-glutamyl hydrolase: AT2G23960, AT2G23970, GGP1, AT4G30540, GGP3.
  Links 4-Hydroxyglucobrassicin and 4-Methoxyglucobrassicin. 4-Hydroxyglucobrassicin + S-Adenosyl-L-methionine <=> 4-Methoxyglucobrassicin + S-Adenosyl-L-homocysteine (R13772, EC 2.1.1.-). Catalysed by hydroxy-3-indolylmethylglucosinolate O-methyltransferase: IGMT1 (AT1G21100), IGMT3 (AT1G21110), IGMT2 (AT1G21120), IGMT4 (AT1G21130), IGMT5 (AT1G76790).
  Links Glucosinolate and N-(Sulfonatooxy)alkanimidothioate. Glucosinolate + H2O <=> N-(Sulfonatooxy)alkanimidothioate + D-Glucose (R13786). Catalysed by myrosinase: BGLU34, BGLU35, BGLU36, TGG2, TGG1, TGG3.
  N-(Sulfonatooxy)alkanimidothioate <=> Epithionitrile + Sulfate (R13785, EC 4.8.1.6). Catalysed by N-(sulfonatooxy)alkenimidothioic acid sulfate-lyase (epithionitrile-forming): ESP (AT1G54040).

[Other genes on the map]
  CYP81F3 (AT4G37400): cytochrome P450, family 81, subfamily F, polypeptide 3 [K00517; EC 1.14.-.-]
  CYP81F4 (AT4G37410): cytochrome P450, family 81, subfamily F, polypeptide 4 [K00517; EC 1.14.-.-]
  CYP91A2 (AT4G37430): cytochrome P450, family 91, subfamily A, polypeptide 2 [K00517; EC 1.14.-.-]
  CYP81F2 (AT5G57220): cytochrome P450, family 81, subfamily F, polypeptide 2 [K00517; EC 1.14.-.-]

[Compounds on the reference map, across all species]
L-Methionine; L-Tryptophan; L-Phenylalanine; L-Tyrosine; L-Leucine; 3-Methyl-2-oxobutanoic acid; L-Valine; 4-Methyl-2-oxopentanoate; L-Isoleucine; (S)-3-Methyl-2-oxopentanoic acid; Benzyl-desulfoglucosinolate; 4-Methylthio-2-oxobutanoic acid; Glucotropaeolin; Indole-3-acetaldehyde oxime; (E)-2-Methylpropanal oxime; Phenylacetothiohydroximate; (E)-4-Hydroxyphenylacetaldoxime; Glucobrassicin; Glucoberteroin; Glucocochlearin; Glucoerucin; Glucoiberverin; Gluconasturtiin; Glucoputranjivin; Sinalbin; Indolylmethylthiohydroximate; Indolylmethyl-desulfoglucosinolate; S-(Indolylmethylthiohydroximoyl)-L-cysteine; 2-(2'-Methylthio)ethylmalic acid; 2-Oxo-5-methylthiopentanoic acid; 3-(2'-Methylthio)ethylmalic acid; Homomethionine; 2-(3'-Methylthio)propylmalic acid; 3-(3'-Methylthio)propylmalic acid; 2-Oxo-6-methylthiohexanoic acid; Dihomomethionine; 2-(4'-Methylthio)butylmalic acid; 3-(4'-Methylthio)butylmalic acid; 2-Oxo-7-methylthioheptanoic acid; Trihomomethionine; 2-(5'-Methylthio)pentylmalic acid; 3-(5'-Methylthio)pentylmalic acid; 2-Oxo-8-methylthiooctanoic acid; Tetrahomomethionine; 2-(6'-Methylthio)hexylmalic acid; 3-(6'-Methylthio)hexylmalic acid; 2-Oxo-9-methylthiononanoic acid; Pentahomomethionine; 2-(7'-Methylthio)heptylmalic acid; 3-(7'-Methylthio)heptylmalic acid; 2-Oxo-10-methylthiodecanoic acid; Hexahomomethionine; L-Homophenylalanine; 3-Phenylpropionaldoxim; S-(Phenylacetothiohydroximoyl)-L-cysteine; S-(Hydroxyphenylacetothiohydroximoyl)-L-cysteine; p-Hydroxyphenylacetothiohydroximate; p-Hydroxybenzyldesulphoglucosinolate; 4-Methylthiobutanaldoxime; S-(4-Methylthiobutylthiohydroximoyl)-L-cysteine; 4-Methylthiobutylthiohydroximate; 3-Methylthiopropyl-desulfoglucosinolate; 5-Methylthiopentanaldoxime; 6-Methylthiohexanaldoxime; 4-Methylthiobutyl-desulfoglucosinolate; 7-Methylthioheptanaldoxime; Glucolesquerellin; 8-Methylthiooctanaldoxime; 7-Methylthioheptyl glucosinolate; 9-Methylthiononanaldoxime; 8-Methylthiooctyl glucosinolate; 3-Methylbutyraldehyde oxime; 2-Methylpropyl glucosinolate; (E)-2-Methylbutanal oxime; (E)-Phenylacetaldoxime; 7-Methylthioheptyl-desulfoglucosinolate; 8-Methylthiooctyl-desulfoglucosinolate

[Modules complete in this genome]
  Glucosinolate biosynthesis, tryptophan => glucobrassicin (M00370)
  Glucosinolate biosynthesis, homomethionine => glucoiberverin / dihomomethionine => glucoerucin (M01064)

[Related pathways]
  Cysteine and methionine metabolism; Valine, leucine and isoleucine biosynthesis; Phenylalanine, tyrosine and tryptophan biosynthesis

[References]
  Wittstock U and Halkier BA. Glucosinolate research in the Arabidopsis era. Trends Plant Sci 7:263-70 (2002) doi:10.1016/S1360-1385(02)02273-2
  Windsor AJ et al. Geographic and evolutionary diversification of glucosinolates among near relatives of Arabidopsis thaliana (Brassicaceae). Phytochemistry 66:1321-33 (2005) doi:10.1016/j.phytochem.2005.04.016
  Textor S et al. Biosynthesis of methionine-derived glucosinolates in Arabidopsis thaliana: recombinant expression and characterization of methylthioalkylmalate synthase, the condensing enzyme of the chain-elongation cycle. Planta 218:1026-35 (2004) doi:10.1007/s00425-003-1184-3
  Piotrowski M et al. Desulfoglucosinolate sulfotransferases from Arabidopsis thaliana catalyze the final step in the biosynthesis of the glucosinolate core structure. J Biol Chem 279:50717-25 (2004) doi:10.1074/jbc.M407681200
  Mikkelsen MD and Halkier BA. Metabolic engineering of valine- and isoleucine-derived glucosinolates in Arabidopsis expressing CYP79D2 from Cassava. Plant Physiol 131:773-9 (2003) doi:10.1104/pp.013425
  Chen S and Andreasson E. Update on glucosinolate metabolism and transport. Plant Physiol Biochem 39:743-758 (2001) doi:10.1016/S0981-9428(01)01301-8
